One subsystem of EMBL GEMs Bacillus coagulans DSM 1 ATCC 7050, a genome-scale metabolic model of Bacillus coagulans DSM 1 ATCC 7050: 13 reactions and 12 genes.
The model file names no subsystems; reactions are grouped by the subsystem or pathway that their identifiers have in BiGG, VMH, KEGG or MetaCyc, so a group may be only a fragment of its pathway.

reaction | equation | compartment | EC | gene rule | PMID
Aldehyde dehydrogenase  propanal  NAD | H2O + NAD+ + Propanal → 2 H+ + NADH + Propionate (n-C3:0) | cytosol | - | BF29_RS01560 | -
Aldehyde dehydrogenase  aminoacetaldehyde  NAD | H2O + NAD+ + Aminoacetaldehyde → Glycine + H+ + NADH | cytosol | - | BF29_RS01560 | -
Aldehyde dehydrogenase  hexanal  NAD | H2O + NAD+ + Hexanal → 2 H+ + Hexanoate (n-C6:0) + NADH | cytosol | 1.2.1.3, 1.2.1.36, 1.2.1.48 | BF29_RS01560 | -
Arabinose reductase | L-Arabinose + H+ + NADPH ⇌ NADP+ + L Arabinitol | cytosol | 1.1.1.2, 1.1.1.21 | BF29_RS06230 | -
FORAMD | H2O + Formamide → Formate + Ammonium | cytosol | 3.5.1.49 | BF29_RS08160 | -
Glyoxalate carboligase | 2 Glyoxylate + H+ → CO2 + 2 Hydroxy 3 oxopropanoate | cytosol | 4.1.1.47 | - | -
2 hydroxy 3 oxopropionate reductase  NAD | (R)-Glycerate + NAD+ ⇌ H+ + NADH + 2 Hydroxy 3 oxopropanoate | cytosol | 1.1.1, 1.1.1.60 | BF29_RS16880 | -
Gluconokinase | ATP + D Gluconate → 6-Phospho-D-gluconate + ADP + H+ | cytosol | 2.7.1.12 | gntK | -
Methyl cis aconitase | 2-Methylcitrate ⇌ Methylisocitrate | cytosol | - | prpD | -
Maltodextrin glucosidase  dextrin | 2 H2O + Dextrin → 2 D-Glucose | cytosol | - | BF29_RS09850 | -
B phosphoglucomutase | Beta D glucose 6 phosphate ⇌ Beta D Glucose 1 phosphate | cytosol | 5.4.2.6 | pgmB | -
Salicin 6 phosphate glucohydrolase | H2O + Salicin 6-phosphate → D-Glucose 6-phosphate + 2 Hydroxymethyl phenol | cytosol | 3.2.1.86 | BF29_RS14570 | -
Succinate dehydrogenase | FADH2 [cytosol] + 2 H+ [extracellular space] + Menaquinone 7 [cytosol] → FAD [cytosol] + 2 H+ [cytosol] + Menaquinol 7 [cytosol] | several | - | BF29_RS04930 and sdhA and sdhB | -

Genes: BF29_RS01560, BF29_RS06230, BF29_RS08160, gntK, BF29_RS16880, prpD, BF29_RS09850, pgmB, BF29_RS14570, BF29_RS04930, sdhA, sdhB

Subsystem: Carbohydrates and related molecules